A KEGG organism pathway
Organism: Mycolicibacterium phocaicum (Prokaryotes > Bacteria > Actinomycetota > Mycolicibacterium)
Genes are placed on KEGG's reference pathway by orthology. The organism may not use every step.

## Genes
- mfd (MPHO_27280): transcription-repair-coupling factor [K03723; EC 5.6.2.4]
- uvrA (MPHO_03470): UvrABC system protein A [K03701]
- uvrB (MPHO_03310): UvrABC system protein B [K03702]
- uvrC (MPHO_09760): UvrABC system protein C [K03703]
- MPHO_55110: ATP-dependent DNA helicase [K03657; EC 5.6.2.4]
- MPHO_55160: DNA helicase [K03657; EC 5.6.2.4]
- MPHO_22300: hypothetical protein [K03657; EC 5.6.2.4]
- pcrA (MPHO_28160): DNA helicase [K03657; EC 5.6.2.4]
- ligA (MPHO_15770): DNA ligase A [K01972; EC 6.5.1.2]
- MPHO_29740: helicase [K10843; EC 5.6.2.4]

Name of this pathway: Nucleotide excision repair - Mycolicibacterium phocaicum
KEGG pathway mphu03420
Class: Genetic Information Processing > Replication and repair
